One subsystem of EMBL GEMs Vitreoscilla stercoraria DSM 513, a genome-scale metabolic model of Vitreoscilla stercoraria DSM 513: 29 reactions and 20 genes.
The model file names no subsystems; reactions are grouped by the subsystem or pathway that their identifiers have in BiGG, VMH, KEGG or MetaCyc, so a group may be only a fragment of its pathway.

1. Murein D,D-endopeptidase (murein5px4p) (periplasm)
   H2O + Two disacharide linked murein units, pentapeptide crosslinked tetrapeptide (A2pm->D-ala) (middle of chain) => Two linked disacharide pentapeptide and tetrapeptide murein units (uncrosslinked, middle of chain)  (periplasm)
   Genes: WP_019957169.1 or WP_081619521.1

2. Murein D,D-endopeptidase (murein4px4px4p) (periplasm)
   H2O + Three disacharide linked murein units (tetrapeptide crosslinked tetrapeptide (A2pm->D-ala) & tetrapeptide corsslinked tetrapeptide (A2pm->D-ala)) (middle of chain) => Three disacharide linked murein units (tetrapeptide crosslinked tetrapeptide (A2pm->D-ala), one uncrosslinked tetrapaptide) (middle of chain)  (periplasm)
   Genes: WP_019957169.1 or WP_081619521.1

3. Murein lytic transglycosylase (murein4px4p4p) (periplasm)
   Three disacharide linked murein units (tetrapeptide crosslinked tetrapeptide (A2pm->D-ala), one uncrosslinked tetrapaptide) (middle of chain) => N-Acetyl-D-glucosamine(anhydrous)N-Acetylmuramyl-tetrapeptide + Two disacharide linked murein units, tetrapeptide corsslinked tetrapeptide (A2pm->D-ala) (middle of chain)  (periplasm)
   Genes: WP_019957594.1 or WP_019958054.1 or WP_019958368.1 or WP_019958533.1 or WP_026353601.1

4. N-Acetyl-D-glucosamine(anhydrous)N-Acetylmuramyl-tetrapeptide amidase (periplasm)
   N-Acetyl-D-glucosamine(anhydrous)N-Acetylmuramyl-tetrapeptide + H2O => L-alanine-D-glutamate-meso-2,6-diaminoheptanedioate-D-alanine + N-Acetyl-D-glucosamine(anhydrous)N-Acetylmuramic acid  (periplasm)
   Genes: WP_019958819.1

5. GlcNAc-anhMurNAc transport in via proton symport (periplasm)
   N-Acetyl-D-glucosamine(anhydrous)N-Acetylmuramic acid [periplasm] + H+ [periplasm] => N-Acetyl-D-glucosamine(anhydrous)N-Acetylmuramic acid [cytosol] + H+ [cytosol]
   Genes: WP_019958164.1

6. N-Acetyl-D-glucosamine(anhydrous)N-Acetylmuramyl beta -1,4-N-acetylglucosaminidase
   N-Acetyl-D-glucosamine(anhydrous)N-Acetylmuramic acid + H2O => N-Acetyl-D-glucosamine + 1,6-anhydrous-N-Acetylmuramate  (cytosol)
   Genes: WP_040755514.1

7. N-acetylglucosamine kinase, EC 2.7.1.59
   N-Acetyl-D-glucosamine + ATP => N-Acetyl-D-glucosamine 6-phosphate + ADP + H+  (cytosol)

8. 1,6-anhydrous-N-Acetylmuramate kinase
   1,6-anhydrous-N-Acetylmuramate + ATP + H2O => N-acetylmuramate 6-phosphate + ADP + H+  (cytosol)
   Genes: WP_019957870.1

9. GlcNAc-anhMurNAc tetrapeptide transport in via proton symport (periplasm)
   N-Acetyl-D-glucosamine(anhydrous)N-Acetylmuramyl-tetrapeptide [periplasm] + H+ [periplasm] => N-Acetyl-D-glucosamine(anhydrous)N-Acetylmuramyl-tetrapeptide [cytosol] + H+ [cytosol]
   Genes: WP_019958164.1

10. N-Acetyl-D-glucosamine(anhydrous)N-Acetylmuramyl-tetrapeptide amidase
   N-Acetyl-D-glucosamine(anhydrous)N-Acetylmuramyl-tetrapeptide + H2O => L-alanine-D-glutamate-meso-2,6-diaminoheptanedioate-D-alanine + N-Acetyl-D-glucosamine(anhydrous)N-Acetylmuramic acid  (cytosol)
   Genes: WP_019957900.1

11. Tetrapeptide L,D-carboxypeptidase
   L-alanine-D-glutamate-meso-2,6-diaminoheptanedioate-D-alanine + H2O => L-alanine-D-glutamate-meso-2,6-diaminoheptanedioate + D-Alanine  (cytosol)
   Genes: WP_019957563.1

12. UDP-N-acetylmuramate:L-alanyl-gamma-D-glutamyl-meso-diaminopimelate ligase
   L-alanine-D-glutamate-meso-2,6-diaminoheptanedioate + ATP + UDP-N-acetylmuramate => ADP + H+ + Phosphate + UDP-N-acetylmuramoyl-L-alanyl-D-gamma-glutamyl-meso-2,6-diaminopimelate  (cytosol)
   Genes: WP_040755959.1

13. UDP-N-acetylmuramate:L-alanyl-gamma-D-glutamyl-meso-diaminopimelate-D-alanine ligase
   L-alanine-D-glutamate-meso-2,6-diaminoheptanedioate-D-alanine + ATP + UDP-N-acetylmuramate => ADP + H+ + Phosphate + UDP-N-acetylmuramoyl-L-alanyl-D-gamma-glutamyl-meso-2,6-diaminopimelate-D-alanine  (cytosol)
   Genes: WP_040755959.1

14. UDP-N-acetylmuramoyl-L-alanyl-D-gamma-glutamyl-meso-2,6-diaminopimelate-D-alanine L,D-carboxypeptidase
   H2O + UDP-N-acetylmuramoyl-L-alanyl-D-gamma-glutamyl-meso-2,6-diaminopimelate-D-alanine => D-Alanine + UDP-N-acetylmuramoyl-L-alanyl-D-gamma-glutamyl-meso-2,6-diaminopimelate  (cytosol)
   Genes: WP_019957563.1

15. N-Acetyl-D-glucosamine(anhydrous)N-Acetylmuramyl-tetrapeptide L,D-carboxypeptidase
   N-Acetyl-D-glucosamine(anhydrous)N-Acetylmuramyl-tetrapeptide + H2O => D-Alanine + N-Acetyl-D-glucosamine(anhydrous)N-Acetylmuramyl-tripeptide  (cytosol)
   Genes: WP_019957563.1

16. N-Acetyl-D-glucosamine(anhydrous)N-Acetylmuramyl-tripeptide amidase
   N-Acetyl-D-glucosamine(anhydrous)N-Acetylmuramyl-tripeptide + H2O => L-alanine-D-glutamate-meso-2,6-diaminoheptanedioate + N-Acetyl-D-glucosamine(anhydrous)N-Acetylmuramic acid  (cytosol)
   Genes: WP_019957900.1

17. N-Acetyl-D-glucosamine(anhydrous)N-Acetylmuramyl-tripeptide beta -1,4-N-acetylglucosaminidase
   N-Acetyl-D-glucosamine(anhydrous)N-Acetylmuramyl-tripeptide + H2O => N-Acetyl-D-glucosamine + 1,6-anhydrous-N-Acetylmuramyl-tripeptide  (cytosol)
   Genes: WP_040755514.1

18. Anhydrous-N-Acetylmuramyl-tripeptide amidase
   1,6-anhydrous-N-Acetylmuramyl-tripeptide + H2O => L-alanine-D-glutamate-meso-2,6-diaminoheptanedioate + 1,6-anhydrous-N-Acetylmuramate  (cytosol)
   Genes: WP_019957900.1

19. N-Acetyl-D-glucosamine(anhydrous)N-Acetylmuramyl-tetrapeptide beta -1,4-N-acetylglucosaminidase
   N-Acetyl-D-glucosamine(anhydrous)N-Acetylmuramyl-tetrapeptide + H2O => N-Acetyl-D-glucosamine + 1,6-anhydrous-N-Acetylmuramyl-tetrapeptide  (cytosol)
   Genes: WP_040755514.1

20. Anhydrous-N-Acetylmuramyl-tetrapeptide amidase
   1,6-anhydrous-N-Acetylmuramyl-tetrapeptide + H2O => L-alanine-D-glutamate-meso-2,6-diaminoheptanedioate-D-alanine + 1,6-anhydrous-N-Acetylmuramate  (cytosol)
   Genes: WP_019957900.1

21. Anhydrous-N-Acetylmuramyl-tetrapeptide L,D-carboxypeptidase
   1,6-anhydrous-N-Acetylmuramyl-tetrapeptide + H2O => D-Alanine + 1,6-anhydrous-N-Acetylmuramyl-tripeptide  (cytosol)
   Genes: WP_019957563.1

22. Murein D,D-endopeptidase (murein4px4p) (periplasm)
   H2O + Two disacharide linked murein units, tetrapeptide corsslinked tetrapeptide (A2pm->D-ala) (middle of chain) => Two linked disacharide tetrapeptide murein units (uncrosslinked, middle of chain)  (periplasm)
   Genes: WP_019957169.1 or WP_081619521.1

23. Murein lytic transglycosylase (murein4p4p) (periplasm)
   Two linked disacharide tetrapeptide murein units (uncrosslinked, middle of chain) => 2 N-Acetyl-D-glucosamine(anhydrous)N-Acetylmuramyl-tetrapeptide  (periplasm)
   Genes: WP_019957594.1 or WP_019958054.1 or WP_019958368.1 or WP_019958533.1 or WP_026353601.1

24. Murein L,D-endopeptidase (murein3px3p) (periplasm)
   H2O + Two disacharide linked murein units, tripeptide crosslinked tripeptide (A2pm->A2pm) (middle of chain) => Two linked disacharide tripeptide murein units (uncrosslinked, middle of chain)  (periplasm)
   Genes: WP_019957368.1 or WP_019958225.1 or WP_019958600.1 or WP_019958601.1 or WP_019958706.1 or WP_019959233.1

25. Murein lytic transglycosylase (murein3p3p) (periplasm)
   Two linked disacharide tripeptide murein units (uncrosslinked, middle of chain) => 2 N-Acetyl-D-glucosamine(anhydrous)N-Acetylmuramyl-tripeptide  (periplasm)
   Genes: WP_019957594.1 or WP_019958054.1 or WP_019958368.1 or WP_019958533.1 or WP_026353601.1

26. N-Acetyl-D-glucosamine(anhydrous)N-Acetylmuramyl-tripeptide amidase (periplasm)
   N-Acetyl-D-glucosamine(anhydrous)N-Acetylmuramyl-tripeptide + H2O => L-alanine-D-glutamate-meso-2,6-diaminoheptanedioate + N-Acetyl-D-glucosamine(anhydrous)N-Acetylmuramic acid  (periplasm)
   Genes: WP_019958819.1

27. GlcNAc-anhMurNAc tripeptide transport in via proton symport (periplasm)
   N-Acetyl-D-glucosamine(anhydrous)N-Acetylmuramyl-tripeptide [periplasm] + H+ [periplasm] => N-Acetyl-D-glucosamine(anhydrous)N-Acetylmuramyl-tripeptide [cytosol] + H+ [cytosol]
   Genes: WP_019958164.1

28. Murein L,D-endopeptidase (murein5px3p) (periplasm)
   H2O + Two disacharide linked murein units, pentapeptide corsslinked tripeptide (A2pm->A2pm) (middle of chain) => Two linked disacharide pentapeptide and tripeptide murein units (uncrosslinked, middle of chain)  (periplasm)
   Genes: WP_019957368.1 or WP_019958225.1 or WP_019958600.1 or WP_019958601.1 or WP_019958706.1 or WP_019959233.1

29. Murein lytic transglycosylase (murein4p3p) (periplasm)
   Two linked disacharide tetrapeptide and tripeptide murein units (uncrosslinked, middle of chain) => N-Acetyl-D-glucosamine(anhydrous)N-Acetylmuramyl-tripeptide + N-Acetyl-D-glucosamine(anhydrous)N-Acetylmuramyl-tetrapeptide  (periplasm)
   Genes: WP_019957594.1 or WP_019958054.1 or WP_019958368.1 or WP_019958533.1 or WP_026353601.1

Subsystem: Murein Recycling